Aminoacyl-tRNA biosynthesis - Staphylococcus saccharolyticus
KEGG pathway ssac00970
Organism: Staphylococcus saccharolyticus (Prokaryotes > Bacteria > Bacilli > Staphylococcus)
Projected from a reference pathway through KEGG orthologs, so not all of it need apply to this organism.
Class: Genetic Information Processing > Translation

## Reactions
- L-Tyrosine => L-Tyrosyl-tRNA(Tyr). ATP + L-Tyrosine + tRNA(Tyr) <=> AMP + Diphosphate + L-Tyrosyl-tRNA(Tyr) (R02918, EC 6.1.1.1). Catalysed by tyrosyl-tRNA synthetase: I6I31_10610.
- L-Alanine => L-Alanyl-tRNA. ATP + L-Alanine + tRNA(Ala) <=> AMP + Diphosphate + L-Alanyl-tRNA (R03038, EC 6.1.1.7). Catalysed by alanyl-tRNA synthetase: alaS (I6I31_10130).
- L-Arginine => L-Arginyl-tRNA(Arg). ATP + L-Arginine + tRNA(Arg) <=> AMP + Diphosphate + L-Arginyl-tRNA(Arg) (R03646, EC 6.1.1.19). Catalysed by arginyl-tRNA synthetase: I6I31_05815.
- L-Asparagine => L-Asparaginyl-tRNA(Asn). ATP + L-Asparagine + tRNA(Asn) <=> AMP + Diphosphate + L-Asparaginyl-tRNA(Asn) (R03648, EC 6.1.1.22). Catalysed by asparaginyl-tRNA synthetase: asnS (I6I31_09385).
- L-Asparaginyl-tRNA(Asn) => L-Aspartyl-tRNA(Asn). L-Asparaginyl-tRNA(Asn) + L-Glutamate + Orthophosphate + ADP <=> L-Aspartyl-tRNA(Asn) + L-Glutamine + ATP + H2O (R04212, EC 6.3.5.6). Catalysed by aspartyl-tRNA(Asn)/glutamyl-tRNA(Gln) amidotransferase subunit A: gatA (I6I31_11475); aspartyl-tRNA(Asn)/glutamyl-tRNA(Gln) amidotransferase subunit B: gatB (I6I31_11470); aspartyl-tRNA(Asn)/glutamyl-tRNA(Gln) amidotransferase subunit C: gatC (I6I31_11480).
- L-Cysteine => L-Cysteinyl-tRNA(Cys). ATP + L-Cysteine + tRNA(Cys) <=> AMP + Diphosphate + L-Cysteinyl-tRNA(Cys) (R03650, EC 6.1.1.16). Catalysed by cysteinyl-tRNA synthetase: I6I31_05400.
- L-Glutamate => L-Glutamyl-tRNA(Gln). ATP + L-Glutamate + tRNA(Gln) <=> AMP + Diphosphate + L-Glutamyl-tRNA(Gln) (R03651, EC 6.1.1.24). Catalysed by nondiscriminating glutamyl-tRNA synthetase: I6I31_05390.
- Glutaminyl-tRNA => L-Glutamyl-tRNA(Gln). Glutaminyl-tRNA + L-Glutamate + Orthophosphate + ADP <=> L-Glutamyl-tRNA(Gln) + L-Glutamine + ATP + H2O (R03905, EC 6.3.5.7). Catalysed by aspartyl-tRNA(Asn)/glutamyl-tRNA(Gln) amidotransferase subunit A: gatA; aspartyl-tRNA(Asn)/glutamyl-tRNA(Gln) amidotransferase subunit B: gatB; aspartyl-tRNA(Asn)/glutamyl-tRNA(Gln) amidotransferase subunit C: gatC.
- Glycine => Glycyl-tRNA(Gly). ATP + Glycine + tRNA(Gly) <=> AMP + Diphosphate + Glycyl-tRNA(Gly) (R03654, EC 6.1.1.14). Catalysed by glycyl-tRNA synthetase: I6I31_09890.
- L-Histidine => L-Histidyl-tRNA(His). ATP + L-Histidine + tRNA(His) <=> AMP + Diphosphate + L-Histidyl-tRNA(His) (R03655, EC 6.1.1.21). Catalysed by histidyl-tRNA synthetase: I6I31_10190.
- L-Isoleucine => L-Isoleucyl-tRNA(Ile). ATP + L-Isoleucine + tRNA(Ile) <=> AMP + Diphosphate + L-Isoleucyl-tRNA(Ile) (R03656, EC 6.1.1.5). Catalysed by isoleucyl-tRNA synthetase: ileS (I6I31_08075).
- L-Leucine => L-Leucyl-tRNA. ATP + L-Leucine + tRNA(Leu) <=> AMP + Diphosphate + L-Leucyl-tRNA (R03657, EC 6.1.1.4). Catalysed by leucyl-tRNA synthetase: I6I31_10790.
- L-Lysine => L-Lysyl-tRNA. ATP + L-Lysine + tRNA(Lys) <=> AMP + Diphosphate + L-Lysyl-tRNA (R03658, EC 6.1.1.6). Catalysed by lysyl-tRNA synthetase, class II: lysS (I6I31_05265).
- L-Methionine => L-Methionyl-tRNA. ATP + L-Methionine + tRNA(Met) <=> AMP + Diphosphate + L-Methionyl-tRNA (R03659, EC 6.1.1.10). Catalysed by methionyl-tRNA synthetase: metG (I6I31_05130).
- L-Methionyl-tRNA + 10-Formyltetrahydrofolate <=> Tetrahydrofolate + N-Formylmethionyl-tRNA (R03940, EC 2.1.2.9). Catalysed by methionyl-tRNA formyltransferase: I6I31_08185.
- L-Phenylalanine => L-Phenylalanyl-tRNA(Phe). ATP + L-Phenylalanine + tRNA(Phe) <=> AMP + Diphosphate + L-Phenylalanyl-tRNA(Phe) (R03660, EC 6.1.1.20). Catalysed by phenylalanyl-tRNA synthetase alpha chain: pheS (I6I31_07890); phenylalanyl-tRNA synthetase beta chain: I6I31_07895.
- L-Proline => L-Prolyl-tRNA(Pro). ATP + L-Proline + tRNA(Pro) <=> AMP + Diphosphate + L-Prolyl-tRNA(Pro) (R03661, EC 6.1.1.15). Catalysed by prolyl-tRNA synthetase: I6I31_08425.
- L-Serine => L-Seryl-tRNA(Ser). ATP + L-Serine + tRNA(Ser) <=> AMP + Diphosphate + L-Seryl-tRNA(Ser) (R03662, EC 6.1.1.11). Catalysed by seryl-tRNA synthetase: serS (I6I31_04305).
- L-Threonine => L-Threonyl-tRNA(Thr). ATP + L-Threonine + tRNA(Thr) <=> AMP + Diphosphate + L-Threonyl-tRNA(Thr) (R03663, EC 6.1.1.3). Catalysed by threonyl-tRNA synthetase: thrS (I6I31_10395).
- L-Tryptophan => L-Tryptophanyl-tRNA(Trp). ATP + L-Tryptophan + tRNA(Trp) <=> AMP + Diphosphate + L-Tryptophanyl-tRNA(Trp) (R03664, EC 6.1.1.2). Catalysed by tryptophanyl-tRNA synthetase: trpS (I6I31_07220).
- L-Valine => L-Valyl-tRNA(Val). ATP + L-Valine + tRNA(Val) <=> AMP + Diphosphate + L-Valyl-tRNA(Val) (R03665, EC 6.1.1.9). Catalysed by valyl-tRNA synthetase: I6I31_10310.
- L-Aspartate => L-Aspartyl-tRNA(Asp). tRNA(Asp) + L-Aspartate + ATP <=> L-Aspartyl-tRNA(Asp) + Diphosphate + AMP (R05577, EC 6.1.1.12). Catalysed by aspartyl-tRNA synthetase: aspS (I6I31_10185).
- L-Glutamate => L-Glutamyl-tRNA(Glu). tRNA(Glu) + L-Glutamate + ATP <=> L-Glutamyl-tRNA(Glu) + Diphosphate + AMP (R05578, EC 6.1.1.24). Catalysed by nondiscriminating glutamyl-tRNA synthetase: I6I31_05390.
- L-Serine => L-Seryl-tRNA(Sec). ATP + L-Serine + tRNA(Sec) <=> AMP + Diphosphate + L-Seryl-tRNA(Sec) (R08218, EC 6.1.1.11). Catalysed by seryl-tRNA synthetase: serS.

## Other genes on the map
- I6I31_05310: tRNA-Ala [K14218]
- I6I31_05325: tRNA-Ala [K14218]
- I6I31_11210: tRNA-Ala [K14218]
- I6I31_11265: tRNA-Ala [K14218]
- I6I31_05300: tRNA-Arg [K14219]
- I6I31_11220: tRNA-Arg [K14219]
- I6I31_07965: tRNA-Arg [K14219]
- I6I31_06590: tRNA-Arg [K14219]
- I6I31_00835: tRNA-Asn [K14220]
- I6I31_07380: tRNA-Asn [K14220]
- I6I31_10945: tRNA-Asn [K14220]
- I6I31_04250: tRNA-Asp [K14221]
- I6I31_10955: tRNA-Asp [K14221]
- I6I31_11175: tRNA-Asp [K14221]
- I6I31_11190: tRNA-Asp [K14221]
- I6I31_11140: tRNA-Cys [K14222]
- I6I31_00815: tRNA-Gln [K14223]
- I6I31_11145: tRNA-Gln [K14223]
- I6I31_00830: tRNA-Glu [K14224]
- I6I31_04255: tRNA-Glu [K14224]
- I6I31_10940: tRNA-Glu [K14224]
- I6I31_00370: tRNA-Gly [K14225]
- I6I31_05290: tRNA-Gly [K14225]
- I6I31_11230: tRNA-Gly [K14225]
- I6I31_11135: tRNA-Gly [K14225]
- I6I31_11130: tRNA-Gly [K14225]
- I6I31_11150: tRNA-His [K14226]
- I6I31_05320: tRNA-Ile [K14227]
- I6I31_11270: tRNA-Ile [K14227]
- I6I31_11235: tRNA-Leu [K14228]
- I6I31_05295: tRNA-Leu [K14228]
- I6I31_11225: tRNA-Leu [K14228]
- I6I31_11125: tRNA-Leu [K14228]
- I6I31_00375: tRNA-Leu [K14228]
- I6I31_00810: tRNA-Lys [K14229]
- I6I31_05285: tRNA-Lys [K14229]
- I6I31_11240: tRNA-Lys [K14229]
- I6I31_10960: tRNA-Met [K14230]
- I6I31_11180: tRNA-Met [K14230]
- I6I31_11200: tRNA-Ile [K14230]
- I6I31_11205: tRNA-Met [K14230]
- I6I31_10950: tRNA-Phe [K14231]
- I6I31_11170: tRNA-Phe [K14231]
- I6I31_05305: tRNA-Pro [K14232]
- I6I31_11215: tRNA-Pro [K14232]
- I6I31_05020: tRNA-Ser [K14233]
- I6I31_11185: tRNA-Ser [K14233]
- I6I31_11195: tRNA-Ser [K14233]
- I6I31_07385: tRNA-Ser [K14233]
- I6I31_10935: tRNA-Ser [K14233]
- I6I31_05280: tRNA-Thr [K14234]
- I6I31_11165: tRNA-Thr [K14234]
- I6I31_11245: tRNA-Thr [K14234]
- I6I31_11155: tRNA-Trp [K14235]
- I6I31_00820: tRNA-Tyr [K14236]
- I6I31_11160: tRNA-Tyr [K14236]
- I6I31_00825: tRNA-Val [K14237]
- I6I31_05275: tRNA-Val [K14237]
- I6I31_11250: tRNA-Val [K14237]
